D-tagatose 6-phosphate degradation in Lactobacillus acetotolerans

Class: Carbohydrate metabolism. Proteins placed by automatic annotation (unreviewed entries).

Sub-pathway: D-glyceraldehyde 3-phosphate and glycerone phosphate from D-tagatose 6-phosphate
Step 1 of 2: tagatose-6-phosphate kinase (EC 2.7.1.144). Genes: LBAT_1438 (A0A0D6A4S9)
  D-tagatofuranose 6-phosphate + ATP = D-tagatofuranose 1,6-bisphosphate + ADP + H(+) [RHEA:12420]
